A KEGG organism pathway
Organism: Aggregatibacter aphrophilus W10433 (Prokaryotes > Bacteria > other Gammaproteobacteria > Aggregatibacter)
The steps and any description are KEGG's general ones. This genome's genes are matched to them by orthology.

Reactions
  L-Tyrosine <=> 3-(4-Hydroxyphenyl)pyruvate. L-Tyrosine + 2-Oxoglutarate <=> 3-(4-Hydroxyphenyl)pyruvate + L-Glutamate (R00734, EC 2.6.1.1, 2.6.1.9). Catalysed by aspartate aminotransferase: ADJ80_08095; histidinol-phosphate aminotransferase: ADJ80_10225, ADJ80_10430, ADJ80_01620.
  Prephenate => 3-(4-Hydroxyphenyl)pyruvate. Prephenate + NAD+ <=> 3-(4-Hydroxyphenyl)pyruvate + CO2 + NADH + H+ (R01728, EC 1.3.1.12). Catalysed by chorismate mutase / prephenate dehydrogenase: ADJ80_07480.

The pathway described above: Novobiocin biosynthesis - Aggregatibacter aphrophilus W10433
KEGG pathway aaz00401
Class: Metabolism > Biosynthesis of other secondary metabolites
